A KEGG organism pathway
Organism: Mesorhizobium australicum (Prokaryotes > Bacteria > Alphaproteobacteria > Mesorhizobium)
Derived from the reference map by orthology, which does not show that the pathway is active here.
Only part of this genome's gene assignments is listed here.

## Reaction sequence 1 (genes listed for only part of it)
1) L-Glutamate => 4-Aminobutanoate. Reaction R00261.
2) 4-Aminobutanoate <=> Succinate semialdehyde. 4-Aminobutanoate + 2-Oxoglutarate <=> Succinate semialdehyde + L-Glutamate (R01648, EC 2.6.1.19). Catalysed by 4-aminobutyrate aminotransferase: Mesau_00046.
3) Succinate semialdehyde => Succinate. Succinate semialdehyde + NAD+ + H2O <=> Succinate + NADH + H+ (R00713, EC 1.2.1.16). Catalysed by succinate-semialdehyde dehydrogenase / glutarate-semialdehyde dehydrogenase: Mesau_03696, Mesau_05506, Mesau_05717, Mesau_05736. Alternatively: Succinate semialdehyde + NADP+ + H2O <=> Succinate + NADPH + H+ (R00714, EC 1.2.1.16, 1.2.1.79). Catalysed by succinate-semialdehyde dehydrogenase / glutarate-semialdehyde dehydrogenase: Mesau_03696, Mesau_05506, Mesau_05717, Mesau_05736.

## Reaction sequence 2 (genes listed for only part of it)
1) Acetyl-CoA <=> Acetoacetyl-CoA. 2 Acetyl-CoA <=> CoA + Acetoacetyl-CoA (R00238, EC 2.3.1.9). Catalysed by acetyl-CoA C-acetyltransferase: Mesau_01367, Mesau_04978, Mesau_06045.
2) Acetoacetyl-CoA + Acetyl-CoA => (S)-3-Hydroxy-3-methylglutaryl-CoA. Reaction R01978.
3) (S)-3-Hydroxy-3-methylglutaryl-CoA => Acetoacetate + Acetyl-CoA. Reaction R01360.
4) Acetoacetate <=> (R)-3-Hydroxybutanoate. (R)-3-Hydroxybutanoate + NAD+ <=> Acetoacetate + NADH + H+ (R01361, EC 1.1.1.30). Catalysed by 3-hydroxybutyrate dehydrogenase: Mesau_01516.
5) From the product of step 3: Acetoacetate => Acetone. Acetoacetate <=> Acetone + CO2 (R01366, EC 4.1.1.4). Catalysed by acetoacetate decarboxylase: Mesau_01515.

## Further reactions
* Acetoacetate => Acetoacetyl-CoA. ATP + Acetoacetate + CoA <=> AMP + Diphosphate + Acetoacetyl-CoA (R01357, EC 6.2.1.16). Catalysed by acetoacetyl-CoA synthetase: Mesau_02451.
* Succinate <=> Fumarate. Quinone + Succinate <=> Hydroquinone + Fumarate (R02164, EC 1.3.5.1). Catalysed by succinate dehydrogenase flavoprotein subunit: Mesau_01088; succinate dehydrogenase iron-sulfur subunit: Mesau_01090; succinate dehydrogenase cytochrome b subunit: Mesau_01086; succinate dehydrogenase membrane anchor subunit: Mesau_01087, Mesau_02756.
* Pyruvate => (S)-2-Acetolactate. (S)-2-Acetolactate + CO2 <=> 2 Pyruvate (R00226, EC 2.2.1.6). Catalysed by acetolactate synthase I/II/III large subunit: Mesau_00285, Mesau_01574, Mesau_03377, Mesau_03506, Mesau_05361; acetolactate synthase I/III small subunit: Mesau_03507.
* Diacetyl => (S)-Acetoin. Diacetyl + NADH + H+ <=> (S)-Acetoin + NAD+ (R09078, EC 1.1.1.304). Catalysed by meso-butanediol dehydrogenase / (S,S)-butanediol dehydrogenase / diacetyl reductase: Mesau_02617.
* (S)-Acetoin <=> (S,S)-Butane-2,3-diol. (S,S)-Butane-2,3-diol + NAD+ <=> (S)-Acetoin + NADH + H+ (R03707, EC 1.1.1.76). Catalysed by meso-butanediol dehydrogenase / (S,S)-butanediol dehydrogenase / diacetyl reductase: Mesau_02617.
* Crotonoyl-CoA <=> (S)-3-Hydroxybutanoyl-CoA. (S)-3-Hydroxybutanoyl-CoA <=> Crotonoyl-CoA + H2O (R03026, EC 4.2.1.150, 4.2.1.17). Catalysed by enoyl-CoA hydratase: Mesau_06079; short-chain-enoyl-CoA hydratase: Mesau_01923, Mesau_04717; 3-hydroxyacyl-CoA dehydrogenase / enoyl-CoA hydratase / 3-hydroxybutyryl-CoA epimerase: Mesau_06044.
* (S)-3-Hydroxybutanoyl-CoA <=> Acetoacetyl-CoA. (S)-3-Hydroxybutanoyl-CoA + NAD+ <=> Acetoacetyl-CoA + NADH + H+ (R01975, EC 1.1.1.35). Catalysed by 3-hydroxyacyl-CoA dehydrogenase / enoyl-CoA hydratase / 3-hydroxybutyryl-CoA epimerase: Mesau_06044; 3-hydroxyacyl-CoA dehydrogenase: Mesau_01135.
* (S)-3-Hydroxybutanoyl-CoA <=> Acetoacetyl-CoA. (S)-3-Hydroxybutanoyl-CoA + NADP+ <=> Acetoacetyl-CoA + NADPH + H+ (R01976, EC 1.1.1.157). Catalysed by 3-hydroxybutyryl-CoA dehydrogenase: Mesau_01635.
* (S)-3-Hydroxybutanoyl-CoA <=> (R)-3-Hydroxybutanoyl-CoA (R03276, EC 5.1.2.3). Catalysed by 3-hydroxyacyl-CoA dehydrogenase / enoyl-CoA hydratase / 3-hydroxybutyryl-CoA epimerase: Mesau_06044.
* (R)-3-Hydroxybutanoyl-CoA <=> Acetoacetyl-CoA. (R)-3-Hydroxybutanoyl-CoA + NADP+ <=> Acetoacetyl-CoA + NADPH + H+ (R01977, EC 1.1.1.36). Catalysed by acetoacetyl-CoA reductase: Mesau_01366.
* (R)-3-Hydroxybutanoyl-CoA <=> Poly-beta-hydroxybutyrate. n (R)-3-Hydroxybutanoyl-CoA <=> Poly-beta-hydroxybutyrate + n CoA (R04254, EC 2.3.1.304). Catalysed by poly[(R)-3-hydroxyalkanoate] polymerase subunit PhaC: Mesau_03798.
* Poly-beta-hydroxybutyrate <=> (R)-3-((R)-3-Hydroxybutanoyloxy)butanoate. Poly-beta-hydroxybutyrate + H2O <=> Poly[(R)-3-hydroxybutanoate]x + (R)-3-((R)-3-Hydroxybutanoyloxy)butanoate (R05118, EC 3.1.1.75). Catalysed by poly(3-hydroxybutyrate) depolymerase: Mesau_00774.
* Maleic acid <=> Fumarate (R01087, EC 5.2.1.1). Catalysed by maleate isomerase: Mesau_05396.
* 2-Hydroxyglutarate <=> 2-Hydroxyglutaryl-CoA. Acetyl-CoA + 2-Hydroxyglutarate <=> Acetate + 2-Hydroxyglutaryl-CoA (R04000, EC 2.8.3.12). Catalysed by glutaconate CoA-transferase, subunit A: Mesau_01148; glutaconate CoA-transferase, subunit B: Mesau_01149.
* meso-2,3-Butanediol <=> (R)-Acetoin. meso-2,3-Butanediol + NAD+ <=> (R)-Acetoin + NADH + H+ (R10505, EC 1.1.1.-). Catalysed by meso-butanediol dehydrogenase / (S,S)-butanediol dehydrogenase / diacetyl reductase: Mesau_02617.

Name of this pathway: Butanoate metabolism - Mesorhizobium australicum
KEGG pathway mam00650
Class: Metabolism > Carbohydrate metabolism
